Gut microbiome atlas model msp_0837: Sphingolipid metabolism
Organism: unclassified Erysipelotrichaceae (metagenomic species pangenome msp_0837)
4 reactions.
The model file names no subsystems; reactions are grouped by the subsystem or pathway that their identifiers have in BiGG, VMH, KEGG or MetaCyc, so a group may be only a fragment of its pathway.

1. beta-D-Galactosyl-1,4-beta-D-glucosylceramide galactohydrolase, EC 3.2.1.23
   H2O + LacCer → beta D-Galactose + Glucocerebroside  (cytosol)

2. Acylneuraminyl hydrolase, EC 3.2.1.18
   H2O + GM4 → Neu5Ac + Cerebroside  (cytosol)

3. beta-D-Galactosyl-1,4-beta-D-glucosylceramide galactohydrolase, EC 3.2.1.23
   H2O + LacCer → Galactose + Glucocerebroside  (cytosol)

4. Digalactosylceramide galactohydrolase, EC 3.2.1.22
   H2O + Digalactosylceramide → Galactose + Cerebroside  (cytosol)